Organism: Volvox carteri
Source: VcarteriCyc enzyme list, placed on PMN pathways by enzyme name (computationally predicted pathway/genome database)

Reactions in order:
1. UDP-α-D-glucose + a 1,4-β-D-glucan => a 1,4-β-D-glucan + UDP (EC 2.4.1.168)
   no enzyme is linked to this step in the database
2. a 1,4-β-D-glucan + UDP-α-D-xylose => a GXGG xylogulcan + UDP (EC 2.4.2.39)
   enzyme: xyloglucan 6-xylosyltransferase, encoded by Vocar.0097s0004, Vocar.0008s0308
3. a GXGG xylogulcan + 2 UDP-α-D-xylose => an XXXG xylogulcan + 2 UDP + 2 H+ (EC 2.4.2.39)
   enzyme: xyloglucan 6-xylosyltransferase, encoded by Vocar.0097s0004, Vocar.0008s0308
4. UDP-α-D-galactose + an XXXG xylogulcan => an XXLG xylogulcan + UDP
   no enzyme is linked to this step in the database
5. UDP-α-D-galactose + an XXLG xylogulcan => an XLLG xylogulcan + UDP
   no enzyme is linked to this step in the database
6. GDP-β-L-fucose + an XLLG xylogulcan => an XLFG xylogulcan + GDP + H+ (EC 2.4.1)
   no enzyme is linked to this step in the database

Genes (2): Vocar.0097s0004, Vocar.0008s0308

This is the pathway xyloglucan biosynthesis

Identifier: PWY-5936
Pathway class: Polysaccharide Biosynthesis
Evidence in the reference record: experimental
References: PMID 17011813, 12837954, 12032363

Summary (from the reference record of this pathway):
General Background Xyloglucan is the major component of the hemicellulose in cell walls of dicotyledon type I and non-graminaceous monocotyledons plants. It also exists in some seeds of trees growing in the tropical zone. Xyloglucan interacts with cellulose microfibrils via hydrogen bonds to form a structural network that is assumed to play a key role in cell wall integrity. Cross-linking between the xyloglucan chains is a major factor in the stability of the resulting three-dimensional matrix. Xyloglucan has a backbone of β-1,4-linked glucose residues, most of which are substituted in C-6 by α-D-xylosyl residues [PMID 8252539]. Some of the xylosyl residues are further substituted by (1,2)-β-D-galactosyl residues, and some of the galactosyl residues are capped by (1,2)-α-L-fucose [PMID 12837954, 17011813]. A common terminology uses G for basic non-substituted glucosyl units within a xylosylglycan, X for glucose residues substituted by α-D-xylose, L for glucose residues substituted by α-D-xylose and β-D-galactose, and F for glucose residues substituted by α-D-xylose, β-D-galactose and α-L-fucose. Fucosyl residues are typically absent from seed xyloglucans but present on the xyloglucans in the vegatative portions of the same plant. Most xylosylglucans consist of repeating heptasaccharide XXXG units. The average molecular weight of xyloglucan is more than 50 000. About This Pathway The biosynthesis of xyloglucan is still not well understood. It is well established that xyloglucan is assembled within Golgi stacks and transported in Golgi-derived vesicles to the cell wall. The glucan synthase that is involved in xyloglucan synthesis is likely encoded by AT3G28180 gene, characterized from Nasturtium and Arabidopsis [PMID 17488821]. Three xyloglucan 6-xylosyltransferase enzymes that catalyze the transfer of xylose from UDP-α-D-xylose onto β(1,4)-linked glucan chains have been reported from Arabidopsis thaliana [PMID 12032363, 16982611, 18557833]. Two of the enzymes (AT3G62720 and AT4G02500) were shown to preferentially add one xylose to unsubstituted glucans at the second position from the non-reducing end. When using cellohexaose (GGGGGG), the preferred substrate, the enzymes produced mostly GGXGGG, with GGXXGG also formed after long incubations with a high substrate ratio [PMID 16982611]. While the activity of the third enzyme, AT1G74380, has not been well characterized, it has been shown that a mutant lacking it shows a reduced xyloglucan content [PMID 18557833]. A xyloglucan galactosyltransferase (AT2G20370) that attaches an α-L-D-galactose residue specifically to the third xylose residue within the XXXG core structure has been reported from Arabidopsis [PMID 12837954]. Other galactosyltransferases may be necessary for galactosylation of other opsitions [PMID 15020758]. Finally, the Arabidopsis xyloglucan α-1,2-fucosyltransferase (AT2G03220) that attaches an α-L-fucose residue to the third xylose residue within the XXXG core structure has been identified and characterized [PMID 11854459].
